Glycolysis in Ramlibacter pinisoli

Class: Carbohydrate degradation. Proteins placed by automatic annotation (unreviewed entries).

Sub-pathway: D-glyceraldehyde 3-phosphate and glycerone phosphate from D-glucose
Step 2 of 4: glucose-6-phosphate isomerase (EC 5.3.1.9). Genes: pgi (GON04_12765, A0A6N8ITZ1)
  alpha-D-glucose 6-phosphate = beta-D-fructose 6-phosphate [RHEA:11816]
Step 3 of 4: 6-phosphofructokinase (EC 2.7.1.11); diphosphate--fructose-6-phosphate 1-phosphotransferase (EC 2.7.1.90). Genes: pfkA (GON04_15180, A0A6N8IVT8)
  beta-D-fructose 6-phosphate + ATP = beta-D-fructose 1,6-bisphosphate + ADP + H(+) [RHEA:16109]
  beta-D-fructose 6-phosphate + diphosphate = beta-D-fructose 1,6-bisphosphate + phosphate + H(+) [RHEA:13613]
Step 4 of 4: fructose-bisphosphate aldolase (EC 4.1.2.13). Genes: GON04_25910 (A0A6N8J277)
  beta-D-fructose 1,6-bisphosphate = D-glyceraldehyde 3-phosphate + dihydroxyacetone phosphate [RHEA:14729]

Sub-pathway: D-glyceraldehyde 3-phosphate from glycerone phosphate
Step 1 of 1: triose-phosphate isomerase (EC 5.3.1.1). Genes: tpiA (GON04_03910, A0A6N8IPT5)
  D-glyceraldehyde 3-phosphate = dihydroxyacetone phosphate [RHEA:18585]

Sub-pathway: pyruvate from D-glyceraldehyde 3-phosphate
Step 2 of 5: phosphoglycerate kinase (EC 2.7.2.3). Genes: pgk (GON04_25895, A0A6N8J2D1)
  (2R)-3-phosphoglycerate + ATP = (2R)-3-phospho-glyceroyl phosphate + ADP [RHEA:14801]
Step 3 of 5: phosphoglycerate mutase (2,3-diphosphoglycerate-dependent) (EC 5.4.2.11); phosphoglycerate mutase (2,3-diphosphoglycerate-independent) (EC 5.4.2.12). Genes: gpmA (GON04_08890, A0A6N8IS61)
  (2R)-2-phosphoglycerate = (2R)-3-phosphoglycerate [RHEA:15901]
Step 4 of 5: phosphopyruvate hydratase (EC 4.2.1.11). Genes: eno (GON04_04640, A0A6N8IPB2), eno (GON04_15275, A0A6N8IXP8), eno (GON04_25190, A0A6N8J1V7)
  (2R)-2-phosphoglycerate = phosphoenolpyruvate + H2O [RHEA:10164]
Step 5 of 5: pyruvate kinase (EC 2.7.1.40). Genes: GON04_25185 (A0A6N8J0F0), pyk (GON04_25905, A0A6N8J0Z4)
  pyruvate + ATP = phosphoenolpyruvate + ADP + H(+) [RHEA:18157]
